[NiFe] hydrogenase maturation in Limisphaera ngatamarikiensis

Class: Protein modification. Proteins placed by automatic annotation (unreviewed entries).

Member. Genes: hypF (G4L39_01800, A0A6M1RY78)
  C-terminal L-cysteinyl-[HypE protein] + carbamoyl phosphate + ATP + H2O = C-terminal S-carboxamide-L-cysteinyl-[HypE protein] + AMP + phosphate + diphosphate + H(+) [RHEA:55636]
